L-lysine degradation via saccharopine pathway in Capra hircus

Class: Amino-acid degradation. Proteins placed by automatic annotation (unreviewed entries).

Sub-pathway: glutaryl-CoA from L-lysine
Step 1 of 6: saccharopine dehydrogenase (NADP(+), L-lysine-forming) (EC 1.5.1.8); saccharopine dehydrogenase (NAD(+), L-glutamate-forming) (EC 1.5.1.9). Genes: AASS (A0A452E108)
  L-saccharopine + NADP(+) + H2O = L-lysine + 2-oxoglutarate + NADPH + H(+) [RHEA:19373]
  L-saccharopine + NAD(+) + H2O = (S)-2-amino-6-oxohexanoate + L-glutamate + NADH + H(+) [RHEA:24520]
Step 1 of 6: saccharopine dehydrogenase (NAD(+), L-glutamate-forming) (EC 1.5.1.9); saccharopine dehydrogenase (NADP(+), L-lysine-forming) (EC 1.5.1.8). Genes: AASS (A0A452E0Y4)
  L-saccharopine + NAD(+) + H2O = (S)-2-amino-6-oxohexanoate + L-glutamate + NADH + H(+) [RHEA:24520]
  L-saccharopine + NADP(+) + H2O = L-lysine + 2-oxoglutarate + NADPH + H(+) [RHEA:19373]
Step 6 of 6: dihydrolipoyllysine-residue succinyltransferase (EC 2.3.1.61). Genes: DLST (A0A452ERN3)
  N(6)-[(R)-dihydrolipoyl]-L-lysyl-[protein] + succinyl-CoA = N(6)-[(R)-S(8)-succinyldihydrolipoyl]-L-lysyl-[protein] + CoA [RHEA:15213]
